Amino acid metabolism > biosynthesis > aspartate family > asparagine > omega-amidase
Spirodela polyrhiza, MapMan bin assignment (PLAZA 5.0)

Identifier: 4.1.2.1.4
Parent bin: Amino acid metabolism > biosynthesis > aspartate family > asparagine

Genes assigned to this bin (1):
- Spipo4G0001600
